A KEGG organism pathway
Organism: Neorhizobium petrolearium (Prokaryotes > Bacteria > Alphaproteobacteria > Neorhizobium)
Genes are placed on KEGG's reference pathway by orthology. The organism may not use every step.
Only part of this genome's gene assignments is listed here.

Interactions and regulation (reference wiring, genes placed by orthology)
Key: -> activation, -| inhibition, => induced expression, =| repressed expression, --- binding, -+- dissociation, ..> indirect effect, -/- lost interaction, ... state change.
QEO92_04255 [pleC]/QEO92_09045 [pleC] -> QEO92_06680 [pleD] (phosphorylation)
QEO92_04255 [pleC]/QEO92_09045 [pleC] -| QEO92_06675 [divK] (dephosphorylation)
QEO92_04255 [pleC]/QEO92_09045 [pleC] --- QEO92_03930 [divJ]
QEO92_06675 [divK] -| QEO92_09380 [cckA]
QEO92_03930 [divJ] -> QEO92_06675 [divK]; QEO92_06680 [pleD] (phosphorylation)
dnaA => QEO92_04905 [dnaB]
lon -| QEO92_03045 [ccrM]
the complex of clpP/QEO92_12750 [clpP] + clpX -| ctrA
the complex of clpP/QEO92_12750 [clpP] + clpX -| cpdR1/QEO92_20640 [cpdR]
ctrA => QEO92_06675 [divK]; ftsZ; ftsA; ftsW; murG; QEO92_03045 [ccrM]; QEO92_20460 [flp]; QEO92_06680 [pleD]; QEO92_09210 [dgcB]

Genes
lon (QEO92_05590): endopeptidase La [K01338; EC 3.4.21.53]
clpP (QEO92_05580): ATP-dependent Clp endopeptidase proteolytic subunit ClpP [K01358; EC 3.4.21.92]
QEO92_12750: ATP-dependent Clp protease proteolytic subunit [K01358; EC 3.4.21.92]
dnaA (QEO92_00005): chromosomal replication initiator protein [K02313]
QEO92_04905: replicative DNA helicase [K02314; EC 5.6.2.3]
QEO92_06680: PleD family two-component system response regulator [K02488; EC 2.7.7.65]
murG (QEO92_11230): undecaprenyldiphospho-muramoylpentapeptide beta-N-acetylglucosaminyltransferase [K02563; EC 2.4.1.227]
QEO92_20460: Flp family type IVb pilin [K02651]
ftsZ (QEO92_07440): cell division protein FtsZ [K03531]
ftsZ (QEO92_11190): cell division protein FtsZ [K03531]
clpX (QEO92_05585): ATP-dependent Clp protease ATP-binding subunit ClpX [K03544]
ftsW (QEO92_11235): putative lipid II flippase FtsW [K03588; EC 2.4.99.28]
ftsA (QEO92_11195): cell division protein FtsA [K03590]
QEO92_04255: ATP-binding protein [K07716; EC 2.7.13.3]
QEO92_09045: HAMP domain-containing sensor histidine kinase [K07716; EC 2.7.13.3]
QEO92_03930: HAMP domain-containing sensor histidine kinase [K11357; EC 2.7.13.3]
QEO92_06675: response regulator [K11443]
rseP (QEO92_08685): regulator of sigma E protease [K11749; EC 3.4.24.-]
QEO92_03045: site-specific DNA-methyltransferase [K13581; EC 2.1.1.72]
ctrA (QEO92_15925): cell cycle two-component system response regulator CtrA [K13584]
QEO92_09380: response regulator [K13587; EC 2.7.13.3]
cpdR1 (QEO92_16855): response regulator CpdR1 [K13589]
QEO92_20640: response regulator [K13589]
QEO92_09210: GGDEF domain-containing protein [K13590; EC 2.7.7.65]

The pathway described above: Cell cycle - Caulobacter - Neorhizobium petrolearium
KEGG pathway npm04112
Class: Cellular Processes > Cell growth and death

Cell cycle progression of Caulobacter crescentus is implemented by an elaborate transcriptional regulatory network. During the life cycle, Caulobacter divides asymmetrically producing two distinct cell types with specialized development programs. The sessile stalked cell immediately initiates a new round of division cycle, whereas the motile swarmer cell remains in the G1 phase for a defined interval before differentiating into the stalked cell and entering into the S phase. The division process is centered around three master regulator proteins, DnaA, GcrA, and CtrA. DnaA and GcrA together drive the synthesis of proteins needed to complete DNA replication. CtrA controls the transcription of a diverse group of genes, which are required for essential morphological, metabolic, and cell cycle events.
